# Sphingolipid signaling pathway - Macaca fascicularis (crab-eating macaque)
KEGG pathway mcf04071
Organism: Macaca fascicularis (crab-eating macaque) (Eukaryotes > Animals > Mammals > Primates)
Genes are placed on KEGG's reference pathway by orthology. The organism may not use every step.
Class: Environmental Information Processing > Signal transduction

Sphingomyelin (SM) and its metabolic products are now known to have second messenger functions in a variety of cellular signaling pathways. Particularly, the sphingolipid metabolites, ceramide (Cer) and sphingosine-1-phosphate (S1P), have emerged as a new class of potent bioactive molecules. Ceramide can be generated de novo or by hydrolysis of membrane sphingomyelin by sphingomyelinase (SMase). Ceramide is subsequently metabolized by ceramidase to generate sphingosine (Sph) which in turn produces S1P through phosphorylation by sphingosine kinases 1 and 2 (SphK1, 2). Both ceramide and S1P regulate cellular responses to stress, with generally opposing effects. S1P functions as a growth and survival factor, acting as a ligand for a family of G protein-coupled receptors, whereas ceramide activates intrinsic and extrinsic apoptotic pathways through receptor-independent mechanisms.

Interactions and regulation (reference wiring, genes placed by orthology):
  Key: -> activation, -| inhibition, => induced expression, =| repressed expression, --- binding, -+- dissociation, ..> indirect effect, -/- lost interaction, ... state change.
  TNF -> TNFRSF1A
  TNFRSF1A -> NSMAF; TRADD
  TRADD -> TRAF2
  TRAF2 -> SPHK1/SPHK2 (indirect effect)
  NSMAF -> SMPD2
  Peroxynitrite -> SMPD1 (indirect effect)
  Adenosine -> ADORA1/BDKRB2/OPRD1
  ADORA1/BDKRB2/OPRD1 -> GNAI2/GNAI3/GNAI1
  GNAI2/GNAI3/GNAI1 -> PLCB4 group (PLCB4, PLCB3, PLCB2, PLCB1)
  PLCB4 group -> PRKCE (indirect effect)
  PRKCE -> SPHK1/SPHK2
  FCER1A/MS4A2/FCER1G --- FYN
  FYN -> GAB2
  GAB2 -> PIK3CA group (PIK3CA, PIK3CB, PIK3CD, PIK3R1, PIK3R2, PIK3R3)
  PIK3CA group -> Phosphatidylinositol-3,4,5-trisphosphate
  Phosphatidylinositol-3,4,5-trisphosphate -> PLD2/PLD1
  PLD2/PLD1 -> SPHK1/SPHK2
  N-Acylsphingosine -> CTSD; MAP3K5; PRKCZ; PPP2CA group (PPP2CA, PPP2CB, PPP2R1B, PPP2R1A, PPP2R2A, PPP2R2C, PPP2R2B, PPP2R2D, PPP2R3C, PPP2R3A, PPP2R5D, PPP2R5E, PPP2R5C, PPP2R5A, PPP2R5B, 102144074 [PPP2R3], 141406882 [PPP2R3])
  MAP3K5 -> MAPK9/MAPK10/MAPK8; MAPK12 group (MAPK12, MAPK13, MAPK14, MAPK11)
  MAPK12 group -> BAX (indirect effect)
  MAPK12 group -| AKT2/AKT1/AKT3
  AKT2/AKT1/AKT3 -> BCL2
  BCL2 --- TP53
  MAPK9/MAPK10/MAPK8 -> BAX (indirect effect)
  CTSD -> BID (indirect effect)
  BID -> BAX
  PRKCZ -| AKT2/AKT1/AKT3
  PPP2CA group -| AKT2/AKT1/AKT3; BCL2 (dephosphorylation)
  KNG1 -> ADORA1/BDKRB2/OPRD1
  MAPK3/MAPK1 -> SPHK1/SPHK2
  Sphingosine 1-phosphate -> S1PR1; S1PR2; S1PR3; S1PR4; S1PR5
  S1PR2 -> GNAI2/GNAI3/GNAI1; GNAQ; GNA12/GNA13
  GNAI2/GNAI3/GNAI1 -> HRAS/KRAS/NRAS; PIK3CA group
  HRAS/KRAS/NRAS -> RAF1
  RAF1 -> MAP2K1/MAP2K2 (phosphorylation)
  MAP2K1/MAP2K2 -> MAPK3/MAPK1 (phosphorylation)
  PIK3CA group -> RAC1/RAC2/RAC3
  Phosphatidylinositol-3,4,5-trisphosphate -> PDPK1
  PDPK1 -> AKT2/AKT1/AKT3
  AKT2/AKT1/AKT3 -> NOS3 (phosphorylation)
  NOS3 -> Nitric oxide
  PLCB4 group -> D-myo-Inositol 1,4,5-trisphosphate; Diacylglycerol
  Diacylglycerol -> PRKCA/PRKCB/PRKCG
  GNAQ -> PLCB4 group
  GNA12/GNA13 -> RHOA
  RHOA -> ROCK1/ROCK2
  ROCK1/ROCK2 -> PTEN; NFKB1/RELA
  S1PR1 -> GNAI2/GNAI3/GNAI1
  S1PR5 -> GNAI2/GNAI3/GNAI1; GNA12/GNA13
  S1PR3 -> GNAI2/GNAI3/GNAI1; GNAQ; GNA12/GNA13
  S1PR4 -> GNAI2/GNAI3/GNAI1; GNA12/GNA13

Genes:
  SPTLC1 (101864870): serine palmitoyltransferase 1 isoform X6 [K00654; EC 2.3.1.50]
  PPP2CA (101864925): serine/threonine-protein phosphatase 2A catalytic subunit alpha isoform isoform X3 [K04382; EC 3.1.3.16]
  PPP2R1B (101865477): serine/threonine-protein phosphatase 2A 65 kDa regulatory subunit A beta isoform isoform X4 [K03456]
  RHOA (101865630): transforming protein RhoA [K04513]
  PPP2R5D (101865748): serine/threonine-protein phosphatase 2A 56 kDa regulatory subunit delta isoform [K11584]
  PRKCG (101865773): protein kinase C gamma type [K19663; EC 2.7.11.13]
  PPP2R5E (101865955): serine/threonine-protein phosphatase 2A 56 kDa regulatory subunit epsilon isoform isoform X1 [K11584]
  PIK3R1 (101866246): phosphatidylinositol 3-kinase regulatory subunit alpha isoform X2 [K02649]
  ADORA1 (101866265): adenosine receptor A1 isoform X1 [K04265]
  PDPK1 (101866379): 3-phosphoinositide-dependent protein kinase 1 isoform X1 [K06276; EC 2.7.11.1]
  RAC1 (101866593): ras-related C3 botulinum toxin substrate 1 isoform X2 [K04392]
  SGMS2 (101867034): phosphatidylcholine:ceramide cholinephosphotransferase 2 isoform X1 [K04714; EC 2.7.8.27, 2.7.8.48, 3.1.4.62]
  PTEN (101867036): phosphatidylinositol 3,4,5-trisphosphate 3-phosphatase and dual-specificity protein phosphatase PTEN [K01110; EC 3.1.3.16, 3.1.3.48, 3.1.3.67]
  GNA12 (101867258): guanine nucleotide-binding protein subunit alpha-12 isoform X1 [K04346]
  PPP2R1A (101867273): serine/threonine-protein phosphatase 2A 65 kDa regulatory subunit A alpha isoform [K03456]
  MAPK12 (101867305): mitogen-activated protein kinase 12 isoform X1 [K04441; EC 2.7.11.24]
  RELA (101867324): transcription factor p65 isoform X1 [K04735]
  MAPK13 (101867352): mitogen-activated protein kinase 13 isoform X2 [K04441; EC 2.7.11.24]
  ORMDL1 (101867514): ORM1-like protein 1 [K28680]
  TRAF2 (101925175): TNF receptor-associated factor 2 isoform X4 [K03173; EC 2.3.2.27]
  PLCB4 (101925220): 1-phosphatidylinositol 4,5-bisphosphate phosphodiesterase beta-4 isoform X2 [K05858; EC 3.1.4.11]
  SPTSSA (101925319): serine palmitoyltransferase small subunit A [K26384]
  MAP3K5 (101925657): mitogen-activated protein kinase kinase kinase 5 isoform X1 [K04426; EC 2.7.11.25]
  PPP2R5C (101925723): serine/threonine-protein phosphatase 2A 56 kDa regulatory subunit gamma isoform isoform X8 [K11584]
  PRKCZ (101925905): protein kinase C zeta type isoform X1 [K18952; EC 2.7.11.13]
  SPHK1 (101926057): sphingosine kinase 1 isoform X2 [K04718; EC 2.7.1.91]
  GNAI2 (101926144): guanine nucleotide-binding protein G(I) subunit alpha-2 [K04630]
  PPP2R2A (101926197): serine/threonine-protein phosphatase 2A 55 kDa regulatory subunit B alpha isoform isoform X2 [K04354]
  CERS4 (101926302): ceramide synthase 4 isoform X1 [K24621; EC 2.3.1.297]
  PPP2R5A (101926512): serine/threonine-protein phosphatase 2A 56 kDa regulatory subunit alpha isoform isoform X1 [K11584]
  PPP2R2C (101926525): serine/threonine-protein phosphatase 2A 55 kDa regulatory subunit B gamma isoform isoform X2 [K04354]
  CERS6 (101926756): ceramide synthase 6 isoform X1 [K23727; EC 2.3.1.291]
  MAPK14 (101926770): mitogen-activated protein kinase 14 isoform X3 [K04441; EC 2.7.11.24]
  SPHK2 (102116114): sphingosine kinase 2 isoform X2 [K04718; EC 2.7.1.91]
  CERS2 (102116814): ceramide synthase 2 [K24621; EC 2.3.1.297]
  PRKCB (102116992): protein kinase C beta type isoform X1 [K19662; EC 2.7.11.13]
  CERS5 (102116993): ceramide synthase 5 isoform X1 [K23727; EC 2.3.1.291]
  MAPK3 (102116996): mitogen-activated protein kinase 3 isoform X1 [K04371; EC 2.7.11.24]
  ASAH1 (102118393): acid ceramidase isoform X1 [K12348; EC 3.5.1.23]
  MAPK9 (102118497): mitogen-activated protein kinase 9 isoform X1 [K04440; EC 2.7.11.24]
  HRAS (102118744): GTPase HRas [K02833]
  ORMDL3 (102119156): ORM1-like protein 3 isoform X1 [K28680]
  GNAI3 (102119905): guanine nucleotide-binding protein G(I) subunit alpha-3 [K04630]
  FCER1G (102120026): high affinity immunoglobulin epsilon receptor subunit gamma [K07983]
  SGPL1 (102120317): sphingosine-1-phosphate lyase 1 isoform X1 [K01634; EC 4.1.2.27]
  MAPK10 (102121272): mitogen-activated protein kinase 10 isoform X1 [K04440; EC 2.7.11.24]
  GAB2 (102121794): GRB2-associated-binding protein 2 isoform X1 [K08091]
  ACER2 (102122205): alkaline ceramidase 2 isoform X4 [K01441; EC 3.5.1.23]
  ACER1 (102122495): alkaline ceramidase 1 isoform X3 [K01441; EC 3.5.1.23]
  PIK3CA (102122725): phosphatidylinositol 4,5-bisphosphate 3-kinase catalytic subunit alpha isoform isoform X1 [K00922; EC 2.7.1.153]
  PLCB3 (102123165): 1-phosphatidylinositol 4,5-bisphosphate phosphodiesterase beta-3 [K05858; EC 3.1.4.11]
  SPTLC3 (102123629): serine palmitoyltransferase 3 isoform X1 [K00654; EC 2.3.1.50]
  S1PR4 (102124282): sphingosine 1-phosphate receptor 4 [K04293]
  KNG1 (102124671): kininogen-1 [K03898]
  PIK3R2 (102124804): phosphatidylinositol 3-kinase regulatory subunit beta [K02649]
  ASAH2 (102125051): neutral ceramidase [K12349; EC 3.5.1.23]
  TRADD (102125087): tumor necrosis factor receptor type 1-associated DEATH domain protein isoform X2 [K03171]
  PPP2R2B (102125257): serine/threonine-protein phosphatase 2A 55 kDa regulatory subunit B beta isoform isoform X1 [K04354]
  RAF1 (102125312): RAF proto-oncogene serine/threonine-protein kinase isoform X1 [K04366; EC 2.7.11.1]
  DEGS1 (102125533): sphingolipid delta(4)-desaturase DES1 isoform X1 [K04712; EC 1.14.19.17, 1.14.18.5]
  CTSD (102125635): cathepsin D isoform X2 [K01379; EC 3.4.23.5]
  SGMS1 (102126212): phosphatidylcholine:ceramide cholinephosphotransferase 1 isoform X1 [K04714; EC 2.7.8.27, 2.7.8.48, 3.1.4.62]
  MAPK8 (102126339): mitogen-activated protein kinase 8 isoform X2 [K04440; EC 2.7.11.24]
  S1PR3 (102126442): sphingosine 1-phosphate receptor 3 [K04290]
  FYN (102126878): tyrosine-protein kinase Fyn isoform X1 [K05703; EC 2.7.10.2]
  SPTSSB (102126963): serine palmitoyltransferase small subunit B [K26384]
  PRKCE (102127282): protein kinase C epsilon type isoform X1 [K18050; EC 2.7.11.13]
  S1PR1 (102127318): sphingosine 1-phosphate receptor 1 [K04288]
  MS4A2 (102127416): high affinity immunoglobulin epsilon receptor subunit beta [K08090]
  GNA13 (102127819): guanine nucleotide-binding protein subunit alpha-13 isoform X1 [K04639]
  FCER1A (102128482): high affinity immunoglobulin epsilon receptor subunit alpha [K08089]
  PPP2R5B (102129607): serine/threonine-protein phosphatase 2A 56 kDa regulatory subunit beta isoform isoform X1 [K11584]
  PLD2 (102130012): phospholipase D2 isoform X2 [K01115; EC 3.1.4.4]
  GNAQ (102130397): guanine nucleotide-binding protein G(q) subunit alpha isoform X1 [K04634]
  OPRD1 (102131320): delta-type opioid receptor [K04213]
  KRAS (102131483): GTPase KRas isoform X1 [K07827]
  PLD1 (102132109): phospholipase D1 isoform X1 [K01115; EC 3.1.4.4]
  BAX (102132255): apoptosis regulator BAX isoform X7 [K02159]
  AKT2 (102132744): RAC-beta serine/threonine-protein kinase isoform X1 [K04456; EC 2.7.11.1]
  ROCK2 (102133054): rho-associated protein kinase 2 isoform X3 [K17388; EC 2.7.11.39]
  ABCC1 (102133648): multidrug resistance-associated protein 1 isoform X1 [K05665; EC 7.6.2.3]
  MAPK11 (102134421): mitogen-activated protein kinase 11 isoform X1 [K04441; EC 2.7.11.24]
  NSMAF (102134999): protein FAN isoform X1 [K18953]
  TNFRSF1A (102135285): tumor necrosis factor receptor superfamily member 1A [K03158]
  SGPP2 (102135818): sphingosine-1-phosphate phosphatase 2 isoform X1 [K04717; EC 3.1.3.114]
  PRKCA (102135875): protein kinase C alpha type isoform X2 [K02677; EC 2.7.11.13]
  TP53 (102135998): cellular tumor antigen P53 [K04451]
  SMPD1 (102136513): sphingomyelin phosphodiesterase [K12350; EC 3.1.4.12]
  ORMDL2 (102136720): ORM1-like protein 2 [K28680]
  PLCB2 (102136896): 1-phosphatidylinositol 4,5-bisphosphate phosphodiesterase beta-2 isoform X1 [K05858; EC 3.1.4.11]
  RAC2 (102137056): ras-related C3 botulinum toxin substrate 2 [K07860]
  PIK3R3 (102137291): phosphatidylinositol 3-kinase regulatory subunit gamma isoform X1 [K02649]
  S1PR2 (102137829): sphingosine 1-phosphate receptor 2 [K04292]
  NRAS (102137913): GTPase NRas [K07828]
  PPP2CB (102137928): serine/threonine-protein phosphatase 2A catalytic subunit beta isoform isoform X1 [K04382; EC 3.1.3.16]
  BCL2 (102138212): apoptosis regulator Bcl-2 [K02161]
  NFKB1 (102138273): nuclear factor NF-kappa-B p105 subunit isoform X3 [K02580]
  PPP2R3C (102138311): serine/threonine-protein phosphatase 2A regulatory subunit B'' subunit gamma isoform X3 [K11583]
  SMPD2 (102138369): sphingomyelin phosphodiesterase 2 isoform X1 [K12351; EC 3.1.4.12]
  TNF (102139631): tumor necrosis factor [K03156]
  GNAI1 (102140224): guanine nucleotide-binding protein G(I) subunit alpha-1 isoform X1 [K04630]
  PLCB1 (102140615): 1-phosphatidylinositol 4,5-bisphosphate phosphodiesterase beta-1 isoform X1 [K05858; EC 3.1.4.11]
  ROCK1 (102140851): rho-associated protein kinase 1 isoform X1 [K04514; EC 2.7.11.39]
  MAP2K2 (102140855): dual specificity mitogen-activated protein kinase kinase 2 isoform X1 [K04369; EC 2.7.12.2]
  MAP2K1 (102141214): dual specificity mitogen-activated protein kinase kinase 1 isoform X1 [K04368; EC 2.7.12.2]
  SPTLC2 (102141632): serine palmitoyltransferase 2 [K00654; EC 2.3.1.50]
  PIK3CB (102142026): phosphatidylinositol 4,5-bisphosphate 3-kinase catalytic subunit beta isoform [K00922; EC 2.7.1.153]
  SGPP1 (102142274): sphingosine-1-phosphate phosphatase 1 isoform X1 [K04716; EC 3.1.3.114]
  AKT1 (102142406): RAC-alpha serine/threonine-protein kinase [K04456; EC 2.7.11.1]
  PPP2R2D (102142696): serine/threonine-protein phosphatase 2A 55 kDa regulatory subunit B delta isoform isoform X1 [K04354]
  BID (102143226): BH3-interacting domain death agonist isoform X2 [K04726]
  PIK3CD (102143464): phosphatidylinositol 4,5-bisphosphate 3-kinase catalytic subunit delta isoform isoform X1 [K00922; EC 2.7.1.153]
  NOS3 (102143504): nitric oxide synthase 3 isoform X1 [K13242; EC 1.14.13.39]
  RAC3 (102143597): ras-related C3 botulinum toxin substrate 3 isoform X1 [K07861]
  CERS3 (102143963): ceramide synthase 3 [K24622; EC 2.3.1.297, 2.3.1.298]
  102144074: serine/threonine-protein phosphatase 2A regulatory subunit B'' [K11583]
  PPP2R3A (102144364): serine/threonine-protein phosphatase 2A regulatory subunit B'' subunit alpha isoform X2 [K11583]
  AKT3 (102144461): RAC-gamma serine/threonine-protein kinase isoform X4 [K04456; EC 2.7.11.1]
  MAPK1 (102145011): mitogen-activated protein kinase 1 [K04371; EC 2.7.11.24]
  S1PR5 (102145253): sphingosine 1-phosphate receptor 5 [K04295]
  DEGS2 (102146231): sphingolipid delta(4)-desaturase/C4-monooxygenase DES2 isoform X1 [K04712; EC 1.14.19.17, 1.14.18.5]
  BDKRB2 (107126378): B2 bradykinin receptor [K03916]
  CERS1 (107128159): ceramide synthase 1 isoform X2 [K04710; EC 2.3.1.299]
  135971270: Orm family protein [K28680]
  141406882: serine/threonine-protein phosphatase 2A regulatory subunit B'' [K11583]

Compounds on the reference map, across all species:
L-Serine; Palmitoyl-CoA; Diacylglycerol; N-Acylsphingosine; Adenosine; Sphingosine; Ethanolamine phosphate; Nitric oxide; Sphingomyelin; Sphinganine; D-myo-Inositol 1,4,5-trisphosphate; Phosphatidylinositol-3,4,5-trisphosphate; Sphingosine 1-phosphate; Dihydroceramide; Peroxynitrite

Related pathways:
  Sphingolipid metabolism; MAPK signaling pathway; Lysosome biogenesis; PI3K-Akt signaling pathway

References:
  Hannun YA and Obeid LM. Principles of bioactive lipid signalling: lessons from sphingolipids. Nat Rev Mol Cell Biol 9:139-50 (2008) doi:10.1038/nrm2329
  Taha TA et al. A house divided: ceramide, sphingosine, and sphingosine-1-phosphate in programmed cell death. Biochim Biophys Acta 1758:2027-36 (2006) doi:10.1016/j.bbamem.2006.10.018
  Liu J et al. A review of ceramide analogs as potential anticancer agents. Future Med Chem 5:1405-21 (2013) doi:10.4155/fmc.13.107
  Kono M et al. Sphingosine-1-phosphate regulation of mammalian development. Biochim Biophys Acta 1781:435-41 (2008) doi:10.1016/j.bbalip.2008.07.001
  Olivera A. Unraveling the complexities of sphingosine-1-phosphate function: the mast cell model. Prostaglandins Other Lipid Mediat 86:1-11 (2008) doi:10.1016/j.prostaglandins.2008.02.005
  Brunkhorst R et al. Fingolimod for the treatment of neurological diseases-state of play and future perspectives. Front Cell Neurosci 8:283 (2014) doi:10.3389/fncel.2014.00283
  Rosen H and Goetzl EJ. Sphingosine 1-phosphate and its receptors: an autocrine and paracrine network. Nat Rev Immunol 5:560-70 (2005) doi:10.1038/nri1650
  Pyne S and Pyne NJ. Sphingosine 1-phosphate signalling in mammalian cells. Biochem J 349:385-402 (2000) doi:10.1042/bj3490385
  Egom EE et al. Activation of Pak1/Akt/eNOS signaling following sphingosine-1-phosphate release as part of a mechanism protecting cardiomyocytes against ischemic cell injury. Am J Physiol Heart Circ Physiol 301:H1487-95 (2011) doi:10.1152/ajpheart.01003.2010
  Jin ZQ et al. Sphingosine kinase activation mediates ischemic preconditioning in murine heart. Circulation 110:1980-9 (2004) doi:10.1161/01.CIR.0000143632.06471.93
  Melendez AJ. Sphingosine kinase signalling in immune cells: potential as novel therapeutic targets. Biochim Biophys Acta 1784:66-75 (2008) doi:10.1016/j.bbapap.2007.07.013
  Halova I et al. Mast cell chemotaxis - chemoattractants and signaling pathways. Front Immunol 3:119 (2012) doi:10.3389/fimmu.2012.00119
  Kraft S and Kinet JP. New developments in FcepsilonRI regulation, function and inhibition. Nat Rev Immunol 7:365-78 (2007) doi:10.1038/nri2072
  Gilfillan AM and Tkaczyk C. Integrated signalling pathways for mast-cell activation. Nat Rev Immunol 6:218-30 (2006) doi:10.1038/nri1782
  Osawa Y et al. TNF-alpha-induced sphingosine 1-phosphate inhibits apoptosis through a phosphatidylinositol 3-kinase/Akt pathway in human hepatocytes. J Immunol 167:173-80 (2001) doi:10.4049/jimmunol.167.1.173
  Montfort A et al. FAN (factor associated with neutral sphingomyelinase activation), a moonlighting protein in TNF-R1 signaling. J Leukoc Biol 88:897-903 (2010) doi:10.1189/jlb.0410188
  Chatterjee S. Neutral sphingomyelinase: past, present and future. Chem Phys Lipids 102:79-96 (1999) doi:10.1016/S0009-3084(99)00077-8
  Xie T et al. Ceramide sensing by human SPT-ORMDL complex for establishing sphingolipid homeostasis. Nat Commun 14:3475 (2023) doi:10.1038/s41467-023-39274-y
